Pathway: Cytosolic DNA-sensing pathway - Pteropus vampyrus (large flying fox)
KEGG pathway pvp04623
Organism: Pteropus vampyrus (large flying fox) (Eukaryotes > Animals > Mammals > Chiroptera)
The steps and any description are KEGG's general ones. This genome's genes are matched to them by orthology.
Class: Organismal Systems > Immune system

Specific families of pattern recognition receptors are responsible for detecting foreign DNA from invading microbes or host cells and generating innate immune responses. DAI is the first identified sensor of cytosolic DNA which activates the IRF and NF-{kappa}B transcription factors, leading to production of type I interferon and other cytokines. The second type of cytoplasmic DNA sensor is AIM2. Upon sensing DNA, AIM2 triggers the assembly of the inflammasome, culminating in interleukin maturation. In addition to these receptors, there is a mechanism to sense foreign DNA, with the host RNA polymerase III converting the DNA into RNA for recognition by the RNA sensor RIG-I. These pathways provide various means to alert the cell.

## Interactions and regulation (reference wiring, genes placed by orthology)
* Key: -> activation, -| inhibition, => induced expression, =| repressed expression, --- binding, -+- dissociation, ..> indirect effect, -/- lost interaction, ... state change.
* DNASE2B/DNASE2 -| DNA (indirect effect)
* DNA -> CGAS; ZBP1; DDX41
* DNA -> RIGI (indirect effect)
* DDX41 -> STING1
* CGAS => Cyclic GMP-AMP
* Cyclic GMP-AMP -> STING1 (binding/association)
* RIGI -> MAVS
* MAVS -> NFKB1/RELA (indirect effect)
* MAVS --- STING1
* NFKB1/RELA => IL6
* ZBP1 -> TBK1; IKBKE
* ZBP1 --- IRF3; IRF7; RIPK1; RIPK3
* IKBKE --- IRF7; IRF3
* IRF3 => 105298437 [IFNA] group (105298437 [IFNA], 105309143 [IFNA], 105309144 [IFNA], 105309148 [IFNA]); IFNB1
* IRF7 => 105298437 [IFNA] group; IFNB1
* TBK1 --- IRF3; IRF7
* RIPK1 -> IKBKG/CHUK/IKBKB (phosphorylation)
* IKBKG/CHUK/IKBKB phosphorylates NFKBIB/NFKBIA
* NFKBIB/NFKBIA -+- NFKB1/RELA
* NFKB1/RELA => 105304982 [CCL4]; CCL5; 105292357 [CXCL10]
* ZBP1 -> the complex of RIPK3 + RIPK1 + FADD + PYCARD + CASP1 + CASP8
* TREX1 -| DNA (indirect effect)
* SAMHD1 -| DNA (indirect effect)
* ADAR -| DNA (indirect effect)
* the complex of ZDHHC1 + STING1 -> TBK1; IKBKE
* RIPK3 -> MLKL
* NLRP3 -> the complex of RIPK3 + RIPK1 + FADD + PYCARD + CASP1 + CASP8
* MEFV -> the complex of RIPK3 + RIPK1 + FADD + PYCARD + CASP1 + CASP8
* CASP8 -> CASP3/CASP7
* CASP3/CASP7 -> GSDME
* CASP1 -> GSDMD; IL1B; IL18; IL33

## Genes
* POLR2F (105288316): DNA-directed RNA polymerases I, II, and III subunit RPABC2 isoform X1 [K03014]
* POLR1C (105288483): DNA-directed RNA polymerases I and III subunit RPAC1 [K03027]
* POLR3A (105288969): DNA-directed RNA polymerase III subunit RPC1 [K03018; EC 2.7.7.6]
* DNASE2B (105289067): LOW QUALITY PROTEIN: deoxyribonuclease-2-beta [K01158; EC 3.1.22.1]
* CASP7 (105291475): caspase-7 isoform X1 [K04397; EC 3.4.22.60]
* 105292102: DNA-directed RNA polymerases I and III subunit RPAC2 [K03020]
* 105292357: C-X-C motif chemokine 10 [K12671]
* NFKB1 (105293029): nuclear factor NF-kappa-B p105 subunit isoform X1 [K02580]
* IL6 (105293152): interleukin-6 isoform X2 [K05405]
* GSDME (105293203): gasdermin-E [K22146]
* DDX41 (105293500): probable ATP-dependent RNA helicase DDX41 [K13116; EC 5.6.2.7]
* CASP3 (105294710): caspase-3 [K02187; EC 3.4.22.56]
* IL18 (105295631): interleukin-18 [K05482]
* PCBP1 (105295764): poly(rC)-binding protein 1 [K12889]
* POLR3GL (105296095): DNA-directed RNA polymerase III subunit RPC7-like isoform X3 [K03024]
* POLR3C (105296139): DNA-directed RNA polymerase III subunit RPC3 isoform X1 [K03023]
* ADAR (105296385): double-stranded RNA-specific adenosine deaminase isoform X1 [K12968; EC 3.5.4.37]
* SAMHD1 (105296479): deoxynucleoside triphosphate triphosphohydrolase SAMHD1 isoform X1 [K22544; EC 3.1.5.-]
* POLR3D (105296536): DNA-directed RNA polymerase III subunit RPC4 [K03026]
* RIPK1 (105296778): receptor-interacting serine/threonine-protein kinase 1 [K02861; EC 2.7.11.1]
* IL33 (105297217): interleukin-33 [K12967]
* CASP1 (105297444): caspase-1 isoform X1 [K01370; EC 3.4.22.36]
* RELA (105297999): transcription factor p65 [K04735]
* POLR3H (105298042): DNA-directed RNA polymerase III subunit RPC8 isoform X1 [K03022]
* CASP8 (105298127): caspase-8 [K04398; EC 3.4.22.61]
* 105298437: interferon alpha [K05414]
* MAVS (105298539): mitochondrial antiviral-signaling protein [K12648]
* ZBP1 (105298764): Z-DNA-binding protein 1 [K12965]
* POLR3F (105299073): DNA-directed RNA polymerase III subunit RPC6 [K03025]
* G3BP1 (105299473): ras GTPase-activating protein-binding protein 1 [K17265; EC 5.6.2.5, 5.6.2.3]
* NFKBIB (105300180): NF-kappa-B inhibitor beta [K02581]
* IKBKE (105300734): LOW QUALITY PROTEIN: inhibitor of nuclear factor kappa-B kinase subunit epsilon [K07211; EC 2.7.11.10]
* IKBKB (105301022): inhibitor of nuclear factor kappa-B kinase subunit beta [K07209; EC 2.7.11.10]
* TBK1 (105301118): serine/threonine-protein kinase TBK1 isoform X1 [K05410; EC 2.7.11.10]
* POLR3E (105301671): DNA-directed RNA polymerase III subunit RPC5 [K14721]
* IRF3 (105301733): interferon regulatory factor 3 [K05411]
* GSDMD (105301988): gasdermin-D [K20917]
* POLR2E (105302240): DNA-directed RNA polymerases I, II, and III subunit RPABC1 isoform X1 [K03013]
* TREX1 (105302360): three-prime repair exonuclease 1 [K10790; EC 3.1.11.2]
* IKBKG (105302532): NF-kappa-B essential modulator [K07210]
* POLR2K (105302901): DNA-directed RNA polymerases I, II, and III subunit RPABC4 [K03009]
* MEFV (105303115): pyrin [K12803]
* NFKBIA (105303182): NF-kappa-B inhibitor alpha [K04734]
* POLR3K (105303237): DNA-directed RNA polymerase III subunit RPC10 [K03019]
* IL1B (105303982): interleukin-1 beta [K04519]
* POLR3G (105304013): DNA-directed RNA polymerase III subunit RPC7 isoform X1 [K03024]
* PYCARD (105304504): apoptosis-associated speck-like protein containing a CARD isoform X1 [K12799]
* CHUK (105304619): inhibitor of nuclear factor kappa-B kinase subunit alpha isoform X1 [K04467; EC 2.7.11.10]
* CCL5 (105304977): C-C motif chemokine 5 [K12499]
* 105304982: C-C motif chemokine 4 [K12964]
* MLKL (105305348): mixed lineage kinase domain-like protein isoform X2 [K08849; EC 2.7.11.1]
* ZCCHC3 (105305493): zinc finger CCHC domain-containing protein 3 [K27162]
* ZDHHC1 (105305717): probable palmitoyltransferase ZDHHC1 isoform X3 [K20027; EC 2.3.1.225]
* IRF7 (105305954): interferon regulatory factor 7 [K09447]
* POLR2L (105305985): DNA-directed RNA polymerases I, II, and III subunit RPABC5 [K03007]
* CGAS (105306113): cyclic GMP-AMP synthase isoform X1 [K17834; EC 2.7.7.86]
* RIGI (105306475): probable ATP-dependent RNA helicase DDX58 [K12646; EC 5.6.2.6]
* POLR2H (105306947): DNA-directed RNA polymerases I, II, and III subunit RPABC3 [K03016]
* STING1 (105306956): stimulator of interferon genes protein [K12654]
* DNASE2 (105307170): deoxyribonuclease-2-alpha [K01158; EC 3.1.22.1]
* FADD (105307475): FAS-associated death domain protein [K02373]
* IFNB1 (105309141): interferon beta [K05415]
* 105309143: interferon alpha [K05414]
* 105309144: interferon alpha [K05414]
* 105309148: interferon alpha [K05414]
* NLRP3 (105309343): NACHT, LRR and PYD domains-containing protein 3 [K12800]
* RIPK3 (105309402): receptor-interacting serine/threonine-protein kinase 3 isoform X1 [K08847; EC 2.7.11.1]
* POLR3B (105310910): DNA-directed RNA polymerase III subunit RPC2 isoform X1 [K03021; EC 2.7.7.6]

## Compounds on the reference map, across all species
DNA; Cyclic GMP-AMP

## Related pathways
* NF-kappa B signaling pathway; Ubiquitin mediated proteolysis; Apoptosis; Necroptosis; NOD-like receptor signaling pathway; RIG-I-like receptor signaling pathway
